Glutathione metabolism in Escherichia coli CFT073

Class: Sulfur metabolism. Proteins placed by automatic annotation (unreviewed entries).

Member: gamma-glutamyltransferase (EC 2.3.2.2); glutathione gamma-glutamate hydrolase (EC 3.4.19.13). Genes: ggt (c4236, A0A0H2VBJ0)
  an N-terminal (5-L-glutamyl)-[peptide] + an alpha-amino acid = 5-L-glutamyl amino acid + an N-terminal L-alpha-aminoacyl-[peptide] [RHEA:23904]
  an S-substituted glutathione + H2O = an S-substituted L-cysteinylglycine + L-glutamate [RHEA:59468]
  glutathione + H2O = L-cysteinylglycine + L-glutamate [RHEA:28807]
